# Ubiquitin mediated proteolysis - Monosiga brevicollis
KEGG pathway mbr04120
Organism: Monosiga brevicollis (Eukaryotes > Protists > other Opisthokonta > Choanoflagellates)
Projected from a reference pathway through KEGG orthologs, so not all of it need apply to this organism.
Class: Genetic Information Processing > Folding, sorting and degradation

Protein ubiquitination plays an important role in eukaryotic cellular processes. It mainly functions as a signal for 26S proteasome dependent protein degradation. The addition of ubiquitin to proteins being degraded is performed by a reaction cascade consisting of three enzymes, named E1 (ubiquitin activating enzyme), E2 (ubiquitin conjugating enzyme), and E3 (ubiquitin ligase). Each E3 has specificity to its substrate, or proteins to be targeted by ubiquitination. Many E3s are discovered in eukaryotes and they are classified into four types: HECT type, U-box type, single RING-finger type, and multi-subunit RING-finger type. Multi-subunit RING-finger E3s are exemplified by cullin-Rbx E3s and APC/C. They consist of a RING-finger-containing subunit (RBX1 or RBX2) that functions to bind E2s, a scaffold-like cullin molecule, adaptor proteins, and a target recognizing subunit that binds substrates.

Genes:
  MONBRDRAFT_35187: hypothetical protein [K02977]
  MONBRDRAFT_33365: hypothetical protein [K03178; EC 6.2.1.45]
  MONBRDRAFT_29549: hypothetical protein [K10684; EC 6.2.1.45]
  MONBRDRAFT_33435: hypothetical protein [K10685; EC 6.2.1.45]
  MONBRDRAFT_34910: hypothetical protein [K10686; EC 6.2.1.64]
  MONBRDRAFT_13387: hypothetical protein [K10573; EC 2.3.2.23]
  MONBRDRAFT_37169: hypothetical protein [K10573; EC 2.3.2.23]
  MONBRDRAFT_32460: hypothetical protein [K06688; EC 2.3.2.23]
  MONBRDRAFT_17710: hypothetical protein [K06689; EC 2.3.2.23]
  MONBRDRAFT_20838: hypothetical protein [K06689; EC 2.3.2.23]
  MONBRDRAFT_36943: hypothetical protein [K10575; EC 2.3.2.23]
  MONBRDRAFT_35343: hypothetical protein [K04555; EC 2.3.2.23]
  MONBRDRAFT_15454: hypothetical protein [K10576; EC 2.3.2.23]
  MONBRDRAFT_15132: hypothetical protein [K10577]
  MONBRDRAFT_21910: hypothetical protein [K04554; EC 2.3.2.23]
  MONBRDRAFT_39004: hypothetical protein [K04649; EC 2.3.2.23]
  MONBRDRAFT_3345: hypothetical protein [K04552; EC 2.3.2.23]
  MONBRDRAFT_35275: hypothetical protein [K10579; EC 2.3.2.34]
  MONBRDRAFT_17735: hypothetical protein [K10580; EC 2.3.2.23]
  MONBRDRAFT_14240: hypothetical protein [K10582; EC 2.3.2.23]
  MONBRDRAFT_2142: hypothetical protein [K02207; EC 2.3.2.23]
  MONBRDRAFT_18151: hypothetical protein [K05633; EC 2.3.2.26]
  MONBRDRAFT_19144: hypothetical protein [K10597; EC 2.3.2.27]
  MONBRDRAFT_34157: hypothetical protein [K10598; EC 5.2.1.8]
  MONBRDRAFT_34443: hypothetical protein [K10599; EC 2.3.2.27]
  MONBRDRAFT_36983: hypothetical protein [K04707; EC 2.3.2.27]
  MONBRDRAFT_26379: hypothetical protein [K10143; EC 2.3.2.27]
  MONBRDRAFT_18535: hypothetical protein [K10144; EC 2.3.2.27]
  MONBRDRAFT_31004: hypothetical protein [K04706; EC 2.3.2.-]
  MONBRDRAFT_24008: hypothetical protein [K10601; EC 2.3.2.27]
  MONBRDRAFT_23231: hypothetical protein [K10606; EC 2.3.2.27]
  MONBRDRAFT_18418: hypothetical protein [K03868; EC 2.3.2.32]
  MONBRDRAFT_31689: hypothetical protein [K03094]
  MONBRDRAFT_15157: hypothetical protein [K03362]
  MONBRDRAFT_34230: hypothetical protein [K03875]
  MONBRDRAFT_32565: hypothetical protein [K03872]
  MONBRDRAFT_32326: hypothetical protein [K03869]
  MONBRDRAFT_15020: hypothetical protein [K10609]
  MONBRDRAFT_31124: hypothetical protein [K10610]
  MONBRDRAFT_13732: hypothetical protein [K10570]
  MONBRDRAFT_24110: de-etiolated 1 [K10571]
  MONBRDRAFT_28655: hypothetical protein [K03349]
  MONBRDRAFT_10098: hypothetical protein [K03363]
  MONBRDRAFT_30055: hypothetical protein [K03364]
  MONBRDRAFT_22150: hypothetical protein [K03348]
  MONBRDRAFT_26880: hypothetical protein [K03350]
  MONBRDRAFT_32412: hypothetical protein [K03353]
  MONBRDRAFT_26870: hypothetical protein [K03355]
  MONBRDRAFT_26249: hypothetical protein [K03357]
